L-proline biosynthesis in Cryptosporidium meleagridis

Class: Amino-acid biosynthesis. Proteins placed by automatic annotation (unreviewed entries).

Sub-pathway: L-glutamate 5-semialdehyde from L-glutamate
Step 2 of 2: glutamate-5-semialdehyde dehydrogenase (EC 1.2.1.41). Genes: CmeUKMEL1_03270 (A0A2P4YXS3)
  L-glutamate 5-semialdehyde + phosphate + NADP(+) = L-glutamyl 5-phosphate + NADPH + H(+) [RHEA:19541]
